Organism: Parerythrobacter jejuensis. Proteins placed by automatic annotation (unreviewed entries).

Sub-pathway: UDP-N-acetyl-alpha-D-glucosamine from N-acetyl-alpha-D-glucosamine 1-phosphate
Step 1 of 1: UDP-N-acetylglucosamine diphosphorylase (EC 2.7.7.23); glucosamine-1-phosphate N-acetyltransferase (EC 2.3.1.157). Genes: glmU (GRI94_13670, A0A845ATE9)
  N-acetyl-alpha-D-glucosamine 1-phosphate + UTP + H(+) = UDP-N-acetyl-alpha-D-glucosamine + diphosphate [RHEA:13509]
  alpha-D-glucosamine 1-phosphate + acetyl-CoA = N-acetyl-alpha-D-glucosamine 1-phosphate + CoA + H(+) [RHEA:13725]

Pathway: UDP-N-acetyl-alpha-D-glucosamine biosynthesis (nucleotide-sugar biosynthesis) in Parerythrobacter jejuensis.
